Organism: Cristinia sonorae. Proteins placed by automatic annotation (unreviewed entries).

Other members. Genes: BXZ70DRAFT_960095 (A0A8K0XKD6)

Pathway: purine nucleoside salvage (purine metabolism) in Cristinia sonorae.
